A KEGG organism pathway
Organism: Mycobacterium lacus (Prokaryotes > Bacteria > Actinomycetota > Mycobacterium)
Genes are placed on KEGG's reference pathway by orthology. The organism may not use every step.
Only part of this genome's gene assignments is listed here.

Reaction sequence 1:
(1) Phosphatidate => CDP-diacylglycerol. CTP + Phosphatidate <=> Diphosphate + CDP-diacylglycerol (R01799, EC 2.7.7.41). Catalysed by phosphatidate cytidylyltransferase: cdsA (MLAC_28120).
(2) CDP-diacylglycerol => Phosphatidylserine. CDP-diacylglycerol + L-Serine <=> CMP + Phosphatidylserine (R01800, EC 2.7.8.8). Catalysed by CDP-diacylglycerol---serine O-phosphatidyltransferase: pssA (MLAC_37290).
(3) Phosphatidylserine => Phosphatidylethanolamine. Phosphatidylserine <=> Phosphatidylethanolamine + CO2 (R02055, EC 4.1.1.65). Catalysed by phosphatidylserine decarboxylase: psd (MLAC_37280).

Further reactions:
- 1,2-Diacyl-sn-glycerol => Phosphatidate. ATP + 1,2-Diacyl-sn-glycerol <=> ADP + Phosphatidate (R02240, EC 2.7.1.107). Catalysed by diacylglycerol kinase (ATP): dagK (MLAC_22660).
- Phosphatidylcholine => Choline phosphate + 1,2-Diacyl-sn-glycerol. Phosphatidylcholine + H2O <=> 1,2-Diacyl-sn-glycerol + Choline phosphate (R01312, EC 3.1.4.3). Catalysed by phospholipase C: plcD (MLAC_16900), plcC (MLAC_24150), plcB (MLAC_24160), plcA (MLAC_24170).
- sn-Glycero-3-phosphocholine => sn-Glycerol 3-phosphate + Choline. sn-Glycero-3-phosphocholine + H2O <=> Choline + sn-Glycerol 3-phosphate (R01030, EC 3.1.4.46). Catalysed by glycerophosphoryl diester phosphodiesterase: MLAC_01510, glpQ2 (MLAC_38700), glpQ1 (MLAC_43870).
- sn-Glycerol 3-phosphate <=> Glycerone phosphate. sn-Glycerol 3-phosphate + NAD+ <=> Glycerone phosphate + NADH + H+ (R00842, EC 1.1.1.94). Catalysed by glycerol-3-phosphate dehydrogenase (NAD(P)+): gpsA (MLAC_29150), gpsA2 (MLAC_35870).
- 1-Acyl-sn-glycerol 3-phosphate => Phosphatidate. Phosphatidate + CoA <=> 1-Acyl-sn-glycerol 3-phosphate + Acyl-CoA (R02241, EC 2.3.1.51). Catalysed by 1-acyl-sn-glycerol-3-phosphate acyltransferase: MLAC_21880.
- sn-Glycerol 3-phosphate <=> Glycerone phosphate. sn-Glycerol 3-phosphate + NADP+ <=> Glycerone phosphate + NADPH + H+ (R00844, EC 1.1.1.94). Catalysed by glycerol-3-phosphate dehydrogenase (NAD(P)+): gpsA, gpsA2.
- sn-Glycerol 3-phosphate <=> Glycerone phosphate. sn-Glycerol 3-phosphate + FAD <=> Glycerone phosphate + FADH2 (R00848, EC 1.1.5.3). Catalysed by glycerol-3-phosphate dehydrogenase: glpD1 (MLAC_22630), glpD2 (MLAC_32680).
- sn-Glycerol 3-phosphate => 1-Acyl-sn-glycerol 3-phosphate. sn-Glycerol 3-phosphate + Acyl-CoA <=> 1-Acyl-sn-glycerol 3-phosphate + CoA (R00851, EC 2.3.1.15). Catalysed by glycerol-3-phosphate O-acyltransferase: plsB1 (MLAC_14320), plsB (MLAC_25600).
- Phosphatidylethanolamine => Ethanolamine phosphate + 1,2-Diacyl-sn-glycerol. Phosphatidylethanolamine + H2O <=> 1,2-Diacyl-sn-glycerol + Ethanolamine phosphate (R02052, EC 3.1.4.3). Catalysed by phospholipase C: plcD, plcC, plcB, plcA.
- sn-Glycero-3-phosphoethanolamine => Ethanolamine + sn-Glycerol 3-phosphate. sn-Glycero-3-phosphoethanolamine + H2O <=> Ethanolamine + sn-Glycerol 3-phosphate (R01470, EC 3.1.4.46). Catalysed by glycerophosphoryl diester phosphodiesterase: MLAC_01510, glpQ2, glpQ1.
- CDP-diacylglycerol => Phosphatidate. CDP-diacylglycerol + H2O <=> CMP + Phosphatidate (R01797, EC 3.6.1.26). Catalysed by CDP-diacylglycerol pyrophosphatase: cdh (MLAC_01000).
- CDP-diacylglycerol => Phosphatidylglycerophosphate. CDP-diacylglycerol + sn-Glycerol 3-phosphate <=> CMP + Phosphatidylglycerophosphate (R01801, EC 2.7.8.5). Catalysed by CDP-diacylglycerol---glycerol-3-phosphate 3-phosphatidyltransferase: pgsA2_2 (MLAC_26760).
- Phosphatidylglycerol => 1,2-Diacyl-sn-glycerol + 1,2-Diacyl-sn-glycerol. Phosphatidylglycerol + H2O <=> 1,2-Diacyl-sn-glycerol + sn-Glycerol 3-phosphate (R02027, EC 3.1.4.3). Catalysed by phospholipase C: plcD, plcC, plcB, plcA.
- CDP-diacylglycerol + Phosphatidylglycerol => Cardiolipin. Phosphatidylglycerol + CDP-diacylglycerol <=> Cardiolipin + CMP (R02030, EC 2.7.8.41). Catalysed by cardiolipin synthase (CMP-forming): pgsA2_1 (MLAC_17670).

The pathway described above: Glycerophospholipid metabolism - Mycobacterium lacus
KEGG pathway mlj00564
Class: Metabolism > Lipid metabolism

Modules complete in this genome:
- Phosphatidylethanolamine (PE) biosynthesis, PA => PS => PE (M00093)
